A KEGG organism pathway
Organism: Kribbella soli (Prokaryotes > Bacteria > Actinomycetota > Kribbella)
Projected from a reference pathway through KEGG orthologs, so not all of it need apply to this organism.

Reactions
2-Oxo-3-hydroxy-4-phosphobutanoate <=> O-Phospho-4-hydroxy-L-threonine. O-Phospho-4-hydroxy-L-threonine + 2-Oxoglutarate <=> 2-Oxo-3-hydroxy-4-phosphobutanoate + L-Glutamate (R05085, EC 2.6.1.52). Catalysed by phosphoserine aminotransferase: serC (OG809_04850).
D-Ribose 5-phosphate + D-Glyceraldehyde 3-phosphate + L-Glutamine => Pyridoxal phosphate. D-Ribose 5-phosphate + D-Glyceraldehyde 3-phosphate + L-Glutamine <=> Pyridoxal phosphate + L-Glutamate + 3 H2O + Orthophosphate (R10089, EC 4.3.3.6). Catalysed by pyridoxal 5'-phosphate synthase pdxS subunit: pdxS (OG809_37735); pyridoxal 5'-phosphate synthase pdxT subunit: pdxT (OG809_37705).
Pyridoxal => Pyridoxal phosphate. ATP + Pyridoxal <=> ADP + Pyridoxal phosphate (R00174, EC 2.7.1.35). Catalysed by pyridoxine kinase: pdxY (OG809_39480).
Pyridoxine => Pyridoxine phosphate. ATP + Pyridoxine <=> ADP + Pyridoxine phosphate (R01909, EC 2.7.1.35). Catalysed by pyridoxine kinase: pdxY.
Pyridoxamine => Pyridoxamine phosphate. ATP + Pyridoxamine <=> ADP + Pyridoxamine phosphate (R02493, EC 2.7.1.35). Catalysed by pyridoxine kinase: pdxY.

The pathway described above: Vitamin B6 metabolism - Kribbella soli
KEGG pathway ksl00750
Class: Metabolism > Metabolism of cofactors and vitamins

Modules complete in this genome
Pyridoxal phosphate biosynthesis, R5P + glyceraldehyde-3P + glutamine => pyridoxal-P (M00916)
